Organism: Riemerella columbipharyngis. Proteins placed by automatic annotation (unreviewed entries).

Other members. Genes: SAMN05421544_11346 (A0A1G7DZB5)

Pathway: dimethylallyl diphosphate biosynthesis (isoprenoid biosynthesis) in Riemerella columbipharyngis.
